16S rRNA modification in Nitratireductor OM-1

Genome GCF_003296175.1 (Alphaproteobacteria); 11 of 16 orthologous groups present.

- RsmA, 16S rRNA A1518 and A1519 N6-dimethyltransferase RsmA/KsgA/DIM1 (COG0030; EC 2.1.1.182): DEJ54_RS11675 (WP_113154718.1, 281 aa)
- RsmB, 16S rRNA C967 or C1407 C5-methylase, RsmB/RsmF family (COG0144; EC 2.1.1.176): DEJ54_RS04085 (WP_113153446.1, 466 aa), DEJ54_RS10035 (WP_113154439.1, 428 aa)
- RsmC, 16S rRNA G1207 or 23S rRNA G1835 methylase RsmC/RlmG (COG2813; EC 2.1.1.172;EC 2.1.1.174): DEJ54_RS06380 (WP_113153829.1, 338 aa)
- RsmE, 16S rRNA U1498 N3-methylase RsmE (COG1385; EC 2.1.1.193): DEJ54_RS09155 (WP_113156186.1, 245 aa)
- RsmG, 16S rRNA G527 N7-methylase RsmG (COG0357; EC 2.1.1.170): DEJ54_RS05105 (WP_113153613.1, 210 aa)
- RmsH, 16S rRNA C1402 N4-methylase RsmH (COG0275; EC 2.1.1.199): DEJ54_RS17280 (WP_113155650.1, 339 aa)
- RsmI, 16S rRNA C1402 (ribose-2'-O) methylase RsmI (COG0313; EC 2.1.1.198): DEJ54_RS06895 (WP_113153914.1, 302 aa)
- RimM, 16S rRNA maturation factor RimM (COG0806): DEJ54_RS04325 (WP_113153487.1, 202 aa)
- RsuA, 16S rRNA U516 or 23S rRNA U2605 pseudouridylate synthase RsuA (COG1187; EC 5.4.99.19): DEJ54_RS09410 (WP_113154331.1, 661 aa)
- YbeY, 16S rRNA maturation RNase YbeY (COG0319): DEJ54_RS06305 (WP_113153817.1, 167 aa)
- RlmE, 16S rRNA U1369 methylase RlmE/FtsJ (COG0293): DEJ54_RS10000 (WP_113154432.1, 239 aa)
Not found in this genome: RsmD (COG0742), IMP4 (COG2136), Nop10 (COG2260), Tsr3 (COG2042), GAR1 (COG3277)
